Coenzyme F420 biosynthesis in Streptomyces kanamyceticus

Class: Cofactor biosynthesis. Proteins placed by automatic annotation (unreviewed entries).

Member: 2-phospho-L-lactate transferase (EC 2.7.8.28). Genes: fbiA (CP970_26370, A0A5J6GX54)
  enolpyruvoyl-2-diphospho-5'-guanosine + 7,8-didemethyl-8-hydroxy-5-deazariboflavin = dehydro coenzyme F420-0 + GMP + H(+) [RHEA:27510]
Member: phosphoenolpyruvate guanylyltransferase (EC 2.7.7.105). Genes: cofC (CP970_12385, A0A5J6GEF3)
  phosphoenolpyruvate + GTP + H(+) = enolpyruvoyl-2-diphospho-5'-guanosine + diphosphate [RHEA:30519]
Member: coenzyme F420-1:gamma-L-glutamate ligase (EC 6.3.2.34); coenzyme F420-0:L-glutamate ligase (EC 6.3.2.31); dehydro coenzyme F420 reductase (EC 1.3.8.17). Genes: fbiB (CP970_26365, A0A5J6GJG2)
  oxidized coenzyme F420-1 + GTP + L-glutamate = oxidized coenzyme F420-2 + GDP + phosphate + H(+) [RHEA:30523]
  oxidized coenzyme F420-0 + GTP + L-glutamate = oxidized coenzyme F420-1 + GDP + phosphate + H(+) [RHEA:30555]
  oxidized coenzyme F420-0 + FMN + H(+) = dehydro coenzyme F420-0 + FMNH2 [RHEA:60360]
